Methionine Metabolism in Roseobacter litoralis Och 149
Subsystem of EMBL GEMs Roseobacter litoralis Och 149, a genome-scale metabolic model of Roseobacter litoralis Och 149. It holds 20 reactions and 14 genes.
The model file names no subsystems; reactions are grouped by the subsystem or pathway that their identifiers have in BiGG, VMH, KEGG or MetaCyc, so a group may be only a fragment of its pathway.

1. Homoserine O trans acetylase (HSERTA), EC 2.3.1.31
   Acetyl-CoA + L-Homoserine <=> CoA + O Acetyl L homoserine  (cytosol)
   Genes: WP_013961581.1 or WP_013962757.1

2. O acetylhomoserine  thiol  lyase (AHSERL2), EC 2.5.1.49
   Hydrogen sulfide + O Acetyl L homoserine => Acetate + H+ + L-Homocysteine  (cytosol)
   Genes: WP_013961835.1 or WP_013962757.1

3. Adenosylhomocysteinase (AHCi), EC 3.3.1.1
   S-Adenosyl-L-homocysteine + H2O <=> Adenosine + L-Homocysteine  (cytosol)
   Genes: WP_013963914.1

4. Homocysteine S-methyltransferase (HCYSMT), EC 2.1.1.10
   S-Adenosyl-L-methionine + L-Homocysteine => S-Adenosyl-L-homocysteine + H+ + L-Methionine  (cytosol)
   Genes: WP_013963694.1

5. Cytosine 5 methyltransferase (CYTOM), EC 2.1.1.37
   S-Adenosyl-L-methionine + Cytosine <=> S-Adenosyl-L-homocysteine + H+ + 5-Methylcytosine  (cytosol)

6. Methionine adenosyltransferase (METAT), EC 2.5.1.6
   ATP + H2O + L-Methionine => S-Adenosyl-L-methionine + Phosphate + Diphosphate  (cytosol)
   Genes: WP_013960485.1

7. Methionine g lyase (METGL), EC 4.4.1.11
   H2O + L-Methionine => 2-Oxobutanoate + Ammonium + Methanethiol  (cytosol)
   Genes: WP_013961835.1

8. Methionine oxidation (spontaneous) (METOX1s)
   Hydrogen peroxide + L-Methionine => H2O + L-Methionine Sulfoxide  (cytosol)
   Genes: none (spontaneous)

9. L-methionine-S-oxide reductase (METSOXR1), EC 1.8.4.14
   L-Methionine Sulfoxide + Reduced thioredoxin => H2O + L-Methionine + Oxidized thioredoxin  (cytosol)
   Genes: WP_013960037.1 or WP_013960038.1 or (WP_013960764.1 and WP_013963927.1)

10. Methionine oxidation 2 (spontaneous) (METOX2s)
   Hydrogen peroxide + L-Methionine => H2O + L-methionine-R-sulfoxide  (cytosol)
   Genes: none (spontaneous)

11. L-methionine-R-sulfoxide reductase (METSOXR2), EC 1.8.4.14
   L-methionine-R-sulfoxide + Reduced thioredoxin => H2O + L-Methionine + Oxidized thioredoxin  (cytosol)
   Genes: WP_013960038.1

12. Methionine synthase (METS), EC 2.1.1.13
   5-Methyltetrahydrofolate + L-Homocysteine => H+ + L-Methionine + 5,6,7,8-Tetrahydrofolate  (cytosol)
   Genes: WP_013960769.1 or WP_013961313.1 or WP_013962157.1

13. METS (METS_1), EC 2.1.1.13
   5-Methyltetrahydrofolate + L-Homocysteine => L-Methionine + 5,6,7,8-Tetrahydrofolate  (cytosol)
   Genes: WP_013960769.1

14. Metb1 (METB1), EC 2.5.1.48
   L-Cysteine + O Acetyl L homoserine => Acetate + L-Cystathionine + H+  (cytosol)
   Genes: WP_013961835.1

15. Cystathionine g lyase (CYSTGL), EC 4.4.1.1
   L-Cystathionine + H2O => 2-Oxobutanoate + L-Cysteine + Ammonium  (cytosol)
   Genes: WP_013961835.1

16. O-succinylhomoserine lyase (L-cysteine) (SHSL1), EC 2.5.1.48
   L-Cysteine + O-Succinyl-L-homoserine => L-Cystathionine + H+ + Succinate  (cytosol)
   Genes: WP_013961835.1 or WP_013962757.1

17. Cystathionine b-lyase (CYSTL), EC 4.4.1.8
   L-Cystathionine + H2O => L-Homocysteine + Ammonium + Pyruvate  (cytosol)
   Genes: WP_013961835.1 or WP_013962757.1 or WP_013963285.1

18. Homoserine O-succinyltransferase (HSST), EC 2.3.1.46
   L-Homoserine + Succinyl-CoA => CoA + O-Succinyl-L-homoserine  (cytosol)
   Genes: WP_013961581.1

19. O-succinylhomoserine lyase (H2S) (SHSL2r), EC 2.5.1.48
   Hydrogen sulfide + O-Succinyl-L-homoserine => H+ + L-Homocysteine + Succinate  (cytosol)
   Genes: WP_013961835.1 or WP_013962757.1

20. O succinylhomoserine lyase  elimination   reversible (SHSL4r), EC 4.2.99.9
   H2O + O-Succinyl-L-homoserine => 2-Oxobutanoate + H+ + Ammonium + Succinate  (cytosol)
   Genes: WP_013961835.1